Protein glycosylation in Streptomyces corynorhini

Class: Protein modification. Proteins placed by automatic annotation (unreviewed entries).

Other members. Genes: DVH02_30975 (A0A370B3J2)
